Organism: Flavobacterium kingsejongi. Proteins placed by automatic annotation (unreviewed entries).

Member: ribonucleoside-diphosphate reductase (EC 1.17.4.1). Genes: FK004_02320 (A0A2S1LK89)
  a 2'-deoxyribonucleoside 5'-diphosphate + [thioredoxin]-disulfide + H2O = a ribonucleoside 5'-diphosphate + [thioredoxin]-dithiol [RHEA:23252]
Other members. Genes: FK004_02325 (A0A2S1LKC7)

Pathway: DNA replication (genetic information processing) in Flavobacterium kingsejongi.
